# Protein export - Bombus vosnesenskii (yellow-faced bumblebee)
KEGG pathway bvk03060
Organism: Bombus vosnesenskii (yellow-faced bumblebee) (Eukaryotes > Animals > Insects > Hymenoptera)
Projected from a reference pathway through KEGG orthologs, so not all of it need apply to this organism.
Class: Genetic Information Processing > Folding, sorting and degradation

The protein export is the active transport of proteins from the cytoplasm to the exterior of the cell, or to the periplasmic compartment in Gram-negative bacteria. The sec dependent pathway is the general protein export system that transports newly synthesized proteins into or across the cell membrane. The translocation channel is formed from a conserved trimeric membrane protein complex, called the Sec61/SecY complex. The twin-arginine translocation (Tat) pathway is another protein transport system that transports folded proteins in bacteria, archaea, and chloroplasts. Many Tat systems comprise three functionally different membrane proteins, TatA, TatB, and TatC, but TatA and TatE seem to have overlapping functions, with TatA having by far the more important role.

## Genes
OXA1L (117233003): mitochondrial inner membrane protein OXA1L [K03217]
Srp54k (117239264): signal recognition particle 54 kDa protein [K03106; EC 3.6.5.4]
Sec61alpha (117236432): protein transport protein Sec61 subunit alpha [K10956]
Sec61beta (117239624): protein transport protein Sec61 subunit beta [K09481]
117234190: protein transport protein Sec61 subunit gamma [K07342]
Trp1 (117235470): translocation protein SEC62 [K12275]
Sec63 (117237829): translocation protein SEC63 homolog [K09540]
Hsc70-3 (117240895): LOW QUALITY PROTEIN: endoplasmic reticulum chaperone BiP-like [K09490; EC 5.6.1.10]
Srp9 (117240026): signal recognition particle 9 kDa protein [K03109]
Srp14 (117231032): signal recognition particle 14 kDa protein [K03104]
Srp72 (117230759): signal recognition particle subunit SRP72 [K03108]
Srp68 (117242773): signal recognition particle subunit SRP68 [K03107]
Srp19 (117230628): signal recognition particle 19 kDa protein [K03105]
SrpRalpha (117234009): signal recognition particle receptor subunit alpha homolog isoform X1 [K13431]
SrpRbeta (117238895): signal recognition particle receptor subunit beta [K12272]
117232845: ATPase ASNA1 homolog isoform X1 [K01551; EC 7.3.2.7, 7.3.-.-]
117231553: Golgi to ER traffic protein 4 homolog [K23387]
117242383: ubiquitin-like protein 4A [K23388]
117234270: large proline-rich protein BAG6 isoform X1 [K23390]
117239190: small glutamine-rich tetratricopeptide repeat-containing protein alpha-like [K16365]
117237111: tail-anchored protein insertion receptor WRB-like [K22384]
117233191: transmembrane protein 208 [K27164]
117235109: signal peptidase complex subunit 1-like [K12946; EC 3.4.-.-]
117235153: signal peptidase complex subunit 1-like [K12946; EC 3.4.-.-]
Spase25 (117232148): probable signal peptidase complex subunit 2 [K12947; EC 3.4.-.-]
Spase22-23 (117234258): signal peptidase complex subunit 3 [K12948; EC 3.4.-.-]
twr (117235278): signal peptidase complex catalytic subunit SEC11A [K13280; EC 3.4.21.89]
117240851: mitochondrial inner membrane protease subunit 2-like [K09648; EC 3.4.21.-]
